Threonine biosynthesis in Methanococcus maripaludis S2

Genome GCF_000011585.1 (Euryarchaeota); 2 of 3 orthologous groups present.

- ThrB, Homoserine kinase (COG0083; EC 2.7.1.39): MMP_RS01585 (WP_011170239.1, 301 aa)
  L-homoserine + ATP = O-phospho-L-homoserine + ADP + H(+)
- ThrC, Threonine synthase (COG0498; EC 4.2.3.1): MMP_RS00775 (WP_011170079.1, 404 aa)
  O-phospho-L-homoserine + H2O = L-threonine + phosphate
Not found in this genome: SrkA (COG2334)
